EMBL GEMs Ehrlichia chaffeensis str Arkansas: Arginine and proline metabolism
Organism: Ehrlichia chaffeensis str Arkansas
19 reactions and 10 genes.
The model file names no subsystems; reactions are grouped by the subsystem or pathway that their identifiers have in BiGG, VMH, KEGG or MetaCyc, so a group may be only a fragment of its pathway.

1. Acetylornithine deacetylase (ACODA), EC 3.5.1.16
   N2-Acetyl-L-ornithine + H2O => Acetate + Ornithine  (cytosol)

2. Ornithine carbamoyltransferase (OCBT), EC 2.1.3.3
   Carbamoyl phosphate + Ornithine <=> L-Citrulline + H+ + Phosphate  (cytosol)
   Genes: WP_006010756.1

3. Argininosuccinate synthase (ARGSS), EC 6.3.4.5
   L-Aspartate + ATP + L-Citrulline => AMP + N(omega)-(L-Arginino)succinate + H+ + Diphosphate  (cytosol)
   Genes: WP_011452756.1

4. Argininosuccinate lyase (ARGSL), EC 4.3.2.1
   N(omega)-(L-Arginino)succinate <=> L-Arginine + Fumarate  (cytosol)
   Genes: WP_011452906.1

5. Arginine succinyltransferase (AST), EC 2.3.1.109
   L-Arginine + Succinyl-CoA => CoA + H+ + N2-Succinyl-L-arginine  (cytosol)

6. Succinylarginine dihydrolase (SADH), EC 3.5.3.23
   2 H+ + 2 H2O + N2-Succinyl-L-arginine => CO2 + 2 Ammonium + N2-Succinyl-L-ornithine  (cytosol)
   Genes: WP_011452876.1

7. Succinylornithine transaminase (SOTA), EC 2.6.1.81
   2-Oxoglutarate + N2-Succinyl-L-ornithine => L-Glutamate + N2-Succinyl-L-glutamate 5-semialdehyde  (cytosol)
   Genes: WP_011452876.1

8. N-acetylglutamate synthase (ACGS), EC 2.3.1.1
   Acetyl-CoA + L-Glutamate => N-Acetyl-L-glutamate + CoA + H+  (cytosol)
   Genes: WP_006011519.1

9. Acetylglutamate kinase (ACGK), EC 2.7.2.8
   N-Acetyl-L-glutamate + ATP => N-Acetyl-L-glutamyl 5-phosphate + ADP  (cytosol)
   Genes: WP_011452703.1

10. N-acetyl-g-glutamyl-phosphate reductase (AGPR), EC 1.2.1.38
   N-Acetyl-L-glutamate 5-semialdehyde + NADP+ + Phosphate <=> N-Acetyl-L-glutamyl 5-phosphate + H+ + NADPH  (cytosol)

11. Acetylornithine transaminase (ACOTA), EC 2.6.1.11
   N2-Acetyl-L-ornithine + 2-Oxoglutarate <=> N-Acetyl-L-glutamate 5-semialdehyde + L-Glutamate  (cytosol)
   Genes: WP_011452876.1

12. Succinylglutamic semialdehyde dehydrogenase (SGSAD), EC 1.2.1.71
   H2O + NAD+ + N2-Succinyl-L-glutamate 5-semialdehyde => 2 H+ + NADH + N2-Succinyl-L-glutamate  (cytosol)

13. Succinylglutamate desuccinylase (SGDS), EC 3.5.1.96
   H2O + N2-Succinyl-L-glutamate => L-Glutamate + Succinate  (cytosol)

14. Ornithine transaminase (ORNTA), EC 2.6.1.13
   2-Oxoglutarate + Ornithine => L-Glutamate + L-Glutamate 5-semialdehyde  (cytosol)
   Genes: WP_011452876.1

15. L-glutamate 5-semialdehyde dehydratase (spontaneous) (G5SADs)
   L-Glutamate 5-semialdehyde => 1-Pyrroline-5-carboxylate + H+ + H2O  (cytosol)
   Genes: none (spontaneous)

16. 1-pyrroline-5-carboxylate dehydrogenase (P5CD), EC 1.5.1.12
   1-Pyrroline-5-carboxylate + 2 H2O + NAD+ => L-Glutamate + H+ + NADH  (cytosol)
   Genes: WP_011452748.1

17. Pyrroline-5-carboxylate reductase (P5CR), EC 1.5.1.2
   1-Pyrroline-5-carboxylate + 2 H+ + NADPH => NADP+ + L-Proline  (cytosol)
   Genes: WP_006010400.1

18. Proline dehydrogenase (PROD2), EC 1.5.99.8
   FAD + L-Proline => 1-Pyrroline-5-carboxylate + FADH2 + H+  (cytosol)
   Genes: WP_011452748.1

19. Carbamoyl-phosphate synthase (glutamine-hydrolysing) (CBPS), EC 6.3.5.5
   2 ATP + L-Glutamine + H2O + Bicarbonate => 2 ADP + Carbamoyl phosphate + L-Glutamate + 2 H+ + Phosphate  (cytosol)
   Genes: WP_011452557.1 or WP_011452641.1 or (WP_011452557.1 and WP_011452641.1)